Organism: Myotis myotis. Proteins placed by automatic annotation (unreviewed entries).

Member: protein xylosyltransferase (EC 2.4.2.26). Genes: mMyoMyo1_020647 (A0A7J7TA06), mMyoMyo1_020646 (A0A7J7Y3M2)
  L-seryl-[protein] + UDP-alpha-D-xylose = 3-O-(beta-D-xylosyl)-L-seryl-[protein] + UDP + H(+) [RHEA:50192]

Pathway: chondroitin sulfate biosynthesis (glycan metabolism) in Myotis myotis.
